Organism: Pseudomonas syringae pv. coryli. Proteins placed by automatic annotation (unreviewed entries).

Sub-pathway: AMP from ADP
Step 1 of 1: adenylate kinase (EC 2.7.4.3). Genes: adk (ALO75_03053, A0A0P9MJC6)
  AMP + ATP = 2 ADP [RHEA:12973]

Sub-pathway: AMP from adenine
Step 1 of 1: adenine phosphoribosyltransferase (EC 2.4.2.7). Genes: apt (ALO75_200117, A0A0P9NKY4)
  AMP + diphosphate = 5-phospho-alpha-D-ribose 1-diphosphate + adenine [RHEA:16609]

Pathway: AMP biosynthesis via salvage pathway (purine metabolism) in Pseudomonas syringae pv. coryli.
